# Enterococcus faecalis BFFF11

Carbohydrate-active enzymes of this genome, by CAZy family (locus or protein name [GenBank protein]).
Taxonomy ID: 1351
Lineage: cellular organisms; Bacteria; Bacillati; Bacillota; Bacilli; Lactobacillales; Enterococcaceae; Enterococcus
Glycoside Hydrolases (GH) in 59 proteins; GlycosylTransferases (GT) in 30 proteins; Polysaccharide Lyases (PL) in 2 proteins; Carbohydrate Esterases (CE) in 5 proteins; Auxiliary Activitys (AA) in 1 proteins; Carbohydrate-Binding Modules (CBM) in 9 proteins

GH1 (7): GIR35_05110 (AscB) [QGM90649.1]; GIR35_06240 [QGM90836.1]; GIR35_07955 [QGM91158.1]; GIR35_05105 [QGM90648.1]; GIR35_05015 [QGM90631.1]; GIR35_02665 [QGM90193.1]; GIR35_10375 [QGM91613.1]
GH2 (1): GIR35_06775 (EbgA) [QGM90940.1]
GH3 (1): GIR35_07980 [QGM91162.1]
GH4 (2): GIR35_13330 [QGM92168.1]; GIR35_03250 [QGM90307.1]
GH13 (3): GIR35_07415 [QGM91056.1]; GIR35_02685 [QGM90196.1]; GIR35_07410 [QGM91055.1]
GH16 (2): GIR35_13310 [QGM92164.1]; GIR35_13850 [QGM92254.1]
GH16+CBM40+GH33 (1): GIR35_13845 [QGM92253.1]
GH18 (2): GIR35_13455 [QGM92189.1]; GIR35_04930 [QGM90615.1]
GH18+GH20 (1): GIR35_11990 [QGM91922.1]
GH23 (2): GIR35_13680 [QGM92521.1]; GIR35_03085 [QGM90275.1]
GH25 (1): GIR35_00400 [QGM89769.1]
GH25+CBM50+CBM50 (1): GIR35_01010 [QGM89879.1]
GH31 (1): GIR35_14830 [QGM92385.1]
GH31+CBM32 (1): GIR35_01640 [QGM89997.1]
GH32 (1): GIR35_02680 [QGM92440.1]
GH35 (3): GIR35_03390 [QGM92442.1]; GIR35_01725 [QGM90014.1]; GIR35_00010 [QGM89694.1]
GH36 (2): GIR35_14810 [QGM92383.1]; GIR35_14795 [QGM92380.1]
GH38 (1): GIR35_02190 [QGM90104.1]
GH63 (1): GIR35_11800 [QGM91886.1]
GH65 (2): GIR35_09435 [QGM91437.1]; GIR35_10685 [QGM91671.1]
GH73 (4): GIR35_06390 [QGM90866.1]; GIR35_01645 [QGM89998.1]; GIR35_05330 [QGM90664.1]; GIR35_12990 [QGM92114.1]
GH73+CBM50 (1): GIR35_02770 [QGM90213.1]
GH73+CBM50+CBM50+CBM50+CBM50+CBM50+CBM50 (1): GIR35_03455 [QGM90344.1]
GH88 (2): GIR35_03395 [QGM90333.1]; GIR35_00105 [QGM89712.1]
GH92 (1): GIR35_00195 [QGM89729.1]
GH94 (1): GIR35_07975 [QGM91161.1]
GH95 (1): GIR35_14800 [QGM92381.1]
GH101 (1): GIR35_01750 [QGM90019.1]
GH105 (1): GIR35_04615 [QGM90557.1]
GH125 (1): GIR35_02185 [QGM90103.1]
GH126 (1): GIR35_11045 [QGM92502.1]
GH136 (1): GIR35_00135 [QGM89718.1]
GH154 (1): GIR35_03405 [QGM90335.1]
GH170 (3): GIR35_05655 [QGM90726.1]; GIR35_03010 [QGM90260.1]; GIR35_03275 [QGM90310.1]
GT2 (12): GIR35_14175 [QGM92307.1]; GIR35_12495 [QGM92021.1]; GIR35_00415 [QGM89771.1]; GIR35_00300 [QGM89749.1]; GIR35_05790 [QGM90752.1]; GIR35_00310 [QGM89751.1]; GIR35_00430 [QGM89773.1]; GIR35_05920 [QGM90777.1]; GIR35_00335 [QGM89756.1]; GIR35_11030 [QGM91737.1]; GIR35_00390 [QGM89767.1]; GIR35_00365 [QGM89762.1]
GT2+GT2 (2): GIR35_00370 [QGM89763.1]; GIR35_05915 [QGM90776.1]
GT4 (3): GIR35_14235 [QGM92319.1]; GIR35_13580 [QGM92213.1]; GIR35_13585 [QGM92214.1]
GT8 (2): GIR35_01695 [QGM90008.1]; GIR35_01700 [QGM90009.1]
GT26 (2): GIR35_14215 [QGM92315.1]; GIR35_08295 [QGM91224.1]
GT28 (1): GIR35_10500 (MurG) [QGM91637.1]
GT51 (3): GIR35_02025 [QGM90072.1]; GIR35_08425 [QGM91247.1]; GIR35_04015 [QGM90450.1]
GT119 (4): GIR35_05755 [QGM90745.1]; GIR35_07675 [QGM91102.1]; GIR35_05965 [QGM90785.1]; GIR35_07670 [QGM91101.1]
GTnc (1): GIR35_00305 [QGM89750.1]
PL8 (1): GIR35_03365 [QGM90328.1]
CE4 (1): GIR35_01485 [QGM89966.1]
CE7 (2): GIR35_13900 [QGM92260.1]; GIR35_07990 [QGM91164.1]
CE9 (2): GIR35_07585 (NagA) [QGM91086.1]; GIR35_09980 (NagA) [QGM91543.1]
AA10 (1): GIR35_04925 [QGM90614.1]
CBM32+PL8 (1): GIR35_10075 [QGM91561.1]
CBM34+GH13 (1): GIR35_07420 [QGM91057.1]
CBM50 (2): GIR35_05890 [QGM90771.1]; GIR35_04540 [QGM90544.1]